Pathway: Autophagy - other - Fusarium keratoplasticum
KEGG pathway fkr04136
Organism: Fusarium keratoplasticum (Eukaryotes > Fungi > Ascomycetes > Sordariomycetes)
Genes are placed on KEGG's reference pathway by orthology. The organism may not use every step.
Class: Cellular Processes > Transport and catabolism

Autophagy is a degradative pathway for the removal of cytoplasmic materials in eukaryotic cells, and is characterized by the formation of a double-membrane structure called the autophagosome, either in a housekeeping capacity or during stress and senescence. The process of autophagy could be divided into several stages: induction, vesicle nucleation, elongation and closure, and fusion and digestion. Most essential autophagic machineries are conserved throughout eukaryotes (see map04140 for animals and map04138 for fungi). This map is for other eukaryotes including plants and protists, where autophagy related genes (ATGs) play similar roles in the life cycle. However, autophagy has been relatively less studied in lower eukaryotes.

## Interactions and regulation (reference wiring, genes placed by orthology)
- NCS57_00412900 [RAPTOR] binds NCS57_00345800 [MTOR].
- NCS57_00345800 [MTOR] binds NCS57_00723000 [MLST8].
- The complex of NCS57_00412900 [RAPTOR] + NCS57_00345800 [MTOR] + NCS57_00723000 [MLST8] inhibits the complex of NCS57_01029900 [ULK2] + NCS57_00384200 [ATG13] + NCS57_00111100 [ATG11] + NCS57_00608800 [ATG101] by phosphorylation.
- The complex of NCS57_00412900 [RAPTOR] + NCS57_00345800 [MTOR] + NCS57_00723000 [MLST8] activates NCS57_00261100 [IGBP1].
- NCS57_00261100 [IGBP1] activates NCS57_00262700 [PPP2C].
- NCS57_00262700 [PPP2C] inhibits the complex of NCS57_01029900 [ULK2] + NCS57_00384200 [ATG13] + NCS57_00111100 [ATG11] + NCS57_00608800 [ATG101] by dephosphorylation.
- NCS57_01029900 [ULK2] activates NCS57_00384200 [ATG13].
- NCS57_00384200 [ATG13] binds NCS57_00608800 [ATG101] and NCS57_00111100 [ATG11].
- NCS57_00111100 [ATG11] binds NCS57_00608800 [ATG101].
- NCS57_00404600 [PIK3C3] activates 1-Phosphatidyl-D-myo-inositol by phosphorylation.
- NCS57_00087900 [ATG10L] activates NCS57_00294600 [ATG12].
- NCS57_00738300 [ATG5] binds NCS57_00294600 [ATG12].
- The complex of NCS57_00294600 [ATG12] + NCS57_00738300 [ATG5] indirectly activates NCS57_00710100 [GABARAP].
- The complex of NCS57_00294600 [ATG12] + NCS57_00738300 [ATG5] activates NCS57_00441600 [ATG3].
- NCS57_00441600 [ATG3] activates NCS57_00710100 [GABARAP].
- NCS57_00548300 [ATG4] activates NCS57_00710100 [GABARAP].
- NCS57_00548300 [ATG4] inhibits the complex of NCS57_00710100 [GABARAP] + Phosphatidylethanolamine.
- NCS57_00755400 [ATG7] activates NCS57_00294600 [ATG12] and NCS57_00710100 [GABARAP].

## Genes
- NCS57_00412900: Raptor-N domain-containing protein [K07204]
- NCS57_00345800: Non-specific serine/threonine protein kinase [K07203; EC 2.7.11.1]
- NCS57_00723000: Target of rapamycin complex subunit LST8 [K08266]
- NCS57_01029900: Non-specific serine/threonine protein kinase [K08269; EC 2.7.11.1]
- NCS57_00384200: Autophagy-related protein 13 [K08331]
- NCS57_00608800: hypothetical protein [K19730]
- NCS57_00111100: Autophagy-related protein 11 [K08330]
- NCS57_00261100: hypothetical protein [K17606]
- NCS57_00262700: Serine/threonine-protein phosphatase [K04382; EC 3.1.3.16]
- NCS57_00549200: Autophagy-related protein 9 [K17907]
- NCS57_00757600: Autophagy-related protein 2 [K17906]
- NCS57_01049500: Autophagy-related protein 18 [K17908]
- NCS57_00143500: hypothetical protein [K08334]
- NCS57_00404600: Phosphatidylinositol 3-kinase VPS34 [K00914; EC 2.7.1.137]
- NCS57_01234600: Non-specific serine/threonine protein kinase [K08333; EC 2.7.11.1]
- NCS57_00294600: Ubiquitin-like protein ATG12 [K08336]
- NCS57_00738300: Autophagy protein 5 [K08339]
- NCS57_00755400: Ubiquitin-like modifier-activating enzyme ATG7 [K08337]
- NCS57_00087900: hypothetical protein [K17888]
- NCS57_00441600: Autophagy-related protein 3 [K08343]
- NCS57_00710100: Autophagy-related protein [K08341]
- NCS57_00548300: Cysteine protease [K08342; EC 3.4.22.-]
